# Tyrosine metabolism - Acutalibacter muris
KEGG pathway amur00350
Organism: Acutalibacter muris (Prokaryotes > Bacteria > Clostridia > Acutalibacter)
Genes are placed on KEGG's reference pathway by orthology. The organism may not use every step.
Class: Metabolism > Amino acid metabolism

Reactions
L-Tyrosine <=> 3-(4-Hydroxyphenyl)pyruvate. L-Tyrosine + 2-Oxoglutarate <=> 3-(4-Hydroxyphenyl)pyruvate + L-Glutamate (R00734, EC 2.6.1.9). Catalysed by histidinol-phosphate aminotransferase: ADH66_11590.
3,4-Dihydroxyphenylethyleneglycol <=> 3,4-Dihydroxymandelaldehyde. 3,4-Dihydroxyphenylethyleneglycol + NAD+ <=> 3,4-Dihydroxymandelaldehyde + NADH + H+ (R04880, EC 1.1.1.1). Catalysed by acetaldehyde dehydrogenase / alcohol dehydrogenase: ADH66_04705.
